1,4-dihydroxy-2-naphthoate biosynthesis in Conservatibacter flavescens

Class: Quinol/quinone metabolism. Proteins placed by automatic annotation (unreviewed entries).

Sub-pathway: 1,4-dihydroxy-2-naphthoate from chorismate
Step 1 of 7: isochorismate synthase (EC 5.4.4.2). Genes: menF (CVP05_03515, A0A2M8S473)
  chorismate = isochorismate [RHEA:18985]
Step 2 of 7: 2-succinyl-5-enolpyruvyl-6-hydroxy-3-cyclohexene-1-carboxylic-acid synthase (EC 2.2.1.9). Genes: menD (CVP05_03510, A0A2M8S478)
  isochorismate + 2-oxoglutarate + H(+) = 5-enolpyruvoyl-6-hydroxy-2-succinyl-cyclohex-3-ene-1-carboxylate + CO2 [RHEA:25593]
Step 3 of 7: 2-succinyl-6-hydroxy-2,4-cyclohexadiene-1-carboxylate synthase (EC 4.2.99.20). Genes: menH (CVP05_03505, A0A2M8S498)
  5-enolpyruvoyl-6-hydroxy-2-succinyl-cyclohex-3-ene-1-carboxylate = (1R,6R)-6-hydroxy-2-succinyl-cyclohexa-2,4-diene-1-carboxylate + pyruvate [RHEA:25597]
Step 4 of 7: o-succinylbenzoate synthase (EC 4.2.1.113). Genes: menC (CVP05_03490, A0A2M8S476)
  (1R,6R)-6-hydroxy-2-succinyl-cyclohexa-2,4-diene-1-carboxylate = 2-succinylbenzoate + H2O [RHEA:10196]
Step 6 of 7: 1,4-dihydroxy-2-naphthoyl-CoA synthase (EC 4.1.3.36). Genes: menB (CVP05_03500, A0A2M8S470)
  2-succinylbenzoyl-CoA + H(+) = 1,4-dihydroxy-2-naphthoyl-CoA + H2O [RHEA:26562]
